Cytochrome c-mediated apoptotic response

Organism: Canis familiaris
Source: Reactome R-CFA-111461

Inferred computationally, by protein orthology, from the curated human pathway; names of forms and residue numbers follow that pathway's proteins.

Evidence (PubMed): 15184073, 11711427

Parent pathway: Apoptotic factor-mediated response
Sub-pathways:
- Formation of apoptosome (followed by: Activation of caspases through apoptosome-mediated cleavage)
- Activation of caspases through apoptosome-mediated cleavage

Genes (sub-pathways included) (12): A0A8I3S1N2, APAF1, APIP, BIRC4, CARD8, CASP3, CASP7, CASP9, CYCS, DIABLO, MAPK1, MAPK3